10181 (GEMsforTrophicLevels): N-glycan metabolism
Organism: Heterocephalus glaber
95 reactions and 76 genes.

1. Dolichyl-Diphosphate Phosphohydrolase, EC 3.6.1.43
   dolichyl-diphosphate + H2O -> dolichyl-phosphate + H+ + Pi  (cytosol)
   Genes: Dolpp1

2. HMR_7264, EC 2.7.8.15
   dolichyl-phosphate + UDP-N-acetylglucosamine -> N-acetyl-D-glucosaminyldiphosphodolichol + UMP  (cytosol)
   Genes: Dpagt1

3. HMR_7265, EC 2.4.1.141
   N-acetyl-D-glucosaminyldiphosphodolichol + UDP-N-acetylglucosamine -> H+ + N,N-chitobiosyldiphosphodolichol + UDP  (cytosol)
   Genes: Alg14

4. HMR_7266, EC 2.4.1.142
   GDP-mannose + N,N-chitobiosyldiphosphodolichol -> beta-D-mannosyldiacetylchitobiosyldiphosphodolichol + GDP + H+  (cytosol)
   Genes: ENSHGLG00000016910

5. HMR_7267, EC 2.4.1.132
   beta-D-mannosyldiacetylchitobiosyldiphosphodolichol + GDP-mannose -> alpha-D-mannosyl-beta-D-mannosyl-diacetylchitobiosyldiphosphodolichol + GDP + H+  (cytosol)
   Genes: Alg2

6. HMR_7268, EC 2.4.1.257
   alpha-D-mannosyl-beta-D-mannosyl-diacetylchitobiosyldiphosphodolichol + GDP-mannose -> G00005 + GDP + H+  (cytosol)
   Genes: Alg2

7. HMR_7269, EC 2.4.1.131
   G00005 + GDP-mannose -> G10526 + GDP + H+  (cytosol)
   Genes: Alg11

8. HMR_7270, EC 2.4.1.131
   G10526 + GDP-mannose -> G00006 + GDP + H+  (cytosol)
   Genes: Alg11

9. HMR_7271, EC 2.4.1.83
   dolichyl-phosphate + GDP-mannose -> dolichyl-phosphate-D-mannose + GDP  (cytosol)
   Genes: ((ENSHGLG00000001529 or ENSHGLG00000001561 or Dpm1) and Dpm3 and Dpm2) or Alg12

10. UDPglucose:Dolichyl-Phosphate Beta-D-Glucosyltransferase (Liver), EC 2.4.1.117
   dolichyl-phosphate + UDP-glucose -> UDP + dolichyl-D-glucosyl-phosphate  (cytosol)
   Genes: Alg5
   Evidence: PMID 8280060

11. Dolichyl Beta-D-Glucosyl Phosphate Flippase (Liver)
   dolichyl-D-glucosyl-phosphate [cytosol] -> dolichyl-D-glucosyl-phosphate [endoplasmic reticulum]
   Evidence: PMID 12137737

12. HMR_7279, EC 2.4.1.267
   dolichyl-D-glucosyl-phosphate + G00007 -> dolichyl-phosphate + G10598 + H+  (endoplasmic reticulum)
   Genes: Alg6

13. HMR_7261, EC 2.4.1.256
   dolichyl-phosphate + H2O -> dolichol + Pi  (endoplasmic reticulum)
   Genes: Alg10

14. Dolichol Diffusion, Human (Uterus), EC 3.6.1.43
   dolichol [endoplasmic reticulum] <-> dolichol [cytosol]

15. HMR_7263, EC 2.7.1.108
   CTP + dolichol -> CDP + dolichyl-phosphate + H+  (cytosol)
   Genes: Dolk

16. UDPglucose:Dolichyl-Phosphate Beta-D-Glucosyltransferase, EC 2.4.1.117
   dolichyl-phosphate + UDP-glucose -> dolichyl-D-glucosyl-phosphate + UDP  (endoplasmic reticulum)
   Genes: Alg5

17. HMR_7280, EC 2.4.1.265
   dolichyl-D-glucosyl-phosphate + G10598 -> dolichyl-phosphate + G10599 + H+  (endoplasmic reticulum)
   Genes: Alg8

18. HMR_7281, EC 2.4.1.256
   dolichyl-D-glucosyl-phosphate + G10599 -> (Glc)3 (GlcNAc)2 (Man)9 (PP-Dol)1 + dolichyl-phosphate + H+  (endoplasmic reticulum)
   Genes: Alg10 or Alg8

19. HMR_7285, EC 2.4.99.18
   (Glc)3 (GlcNAc)2 (Man)9 (PP-Dol)1 + [protein]-L-asparagine -> (alpha-D-Glucosyl)3-(alpha-D-mannosyl)8-beta-D-mannosyl-diacetylchitobiosyl-L-asparagine (protein) + dolichyl-diphosphate + H+  (endoplasmic reticulum)
   Genes: ((Ddost or ENSHGLG00000019709) and Rpn1 and Stt3a and Rpn2 and Dad1) or ((Ddost or ENSHGLG00000019709) and (ENSHGLG00000003503 or ENSHGLG00000004341) and Rpn1 and ENSHGLG00000003049 and Rpn2 and Dad1)

20. HMR_7286, EC 3.2.1.106
   (alpha-D-Glucosyl)3-(alpha-D-mannosyl)8-beta-D-mannosyl-diacetylchitobiosyl-L-asparagine (protein) + H2O -> (alpha-D-Glucosyl)2-(alpha-D-mannosyl)8-beta-D-mannosyl-diacetylchitobiosyl-L-asparagine (protein) + glucose  (endoplasmic reticulum)
   Genes: Mogs

21. HMR_7287, EC 3.2.1.84
   (alpha-D-Glucosyl)2-(alpha-D-mannosyl)8-beta-D-mannosyl-diacetylchitobiosyl-L-asparagine (protein) + H2O -> (alpha-D-Glucosyl)-(alpha-D-mannosyl)8-beta-D-mannosyl-diacetylchitobiosyl-L-asparagine (protein) + glucose  (endoplasmic reticulum)
   Genes: Ganab

22. HMR_7288
   (alpha-D-Glucosyl)-(alpha-D-mannosyl)8-beta-D-mannosyl-diacetylchitobiosyl-L-asparagine (protein) + H2O -> glucosyl-(alpha-D-mannosyl)7-beta-D-mannosyl-diacetylchitobiosyl-L-asparagine, isoform C (protein) + mannose  (endoplasmic reticulum)

23. HMR_7291, EC 3.2.1.113
   glucosyl-(alpha-D-mannosyl)7-beta-D-mannosyl-diacetylchitobiosyl-L-asparagine, isoform C (protein) + H2O -> glucosyl-(alpha-D-mannosyl)6-beta-D-mannosyl-diacetylchitobiosyl-L-asparagine (protein) + mannose  (endoplasmic reticulum)
   Genes: Man1a1 or Man1c1 or Man1b1 or Man1a2

24. HMR_7289, EC 3.2.1.113
   (alpha-D-Glucosyl)-(alpha-D-mannosyl)8-beta-D-mannosyl-diacetylchitobiosyl-L-asparagine (protein) + H2O -> glucosyl-(alpha-D-mannosyl)7-beta-D-mannosyl-diacetylchitobiosyl-L-asparagine, isoform B (protein) + mannose  (endoplasmic reticulum)
   Genes: Man1a1 or Man1c1 or Man1b1 or Man1a2

25. HMR_7292
   glucosyl-(alpha-D-mannosyl)7-beta-D-mannosyl-diacetylchitobiosyl-L-asparagine, isoform B (protein) + H2O -> glucosyl-(alpha-D-mannosyl)6-beta-D-mannosyl-diacetylchitobiosyl-L-asparagine (protein) + mannose  (endoplasmic reticulum)

26. HMR_7290
   (alpha-D-Glucosyl)-(alpha-D-mannosyl)8-beta-D-mannosyl-diacetylchitobiosyl-L-asparagine (protein) + H2O -> (alpha-D-mannosyl)8-beta-D-mannosyl-diacetylchitobiosyl-L-asparagine (protein) + glucose  (endoplasmic reticulum)

27. HMR_7293, EC 3.2.1.113
   (alpha-D-mannosyl)8-beta-D-mannosyl-diacetylchitobiosyl-L-asparagine (protein) + H2O -> (alpha-D-mannosyl)7-beta-D-mannosyl-diacetylchitobiosyl-L-asparagine, isoform B (protein) + mannose  (endoplasmic reticulum)
   Genes: Man1a1 or Man1c1 or Man1b1 or Man1a2

28. HMR_8691
   dolichyl-diphosphate + H2O -> dolichyl-phosphate + H+ + Pi  (endoplasmic reticulum)
   Genes: Dolpp1

29. HMR_8692
   dolichyl-D-glucosyl-phosphate + H2O -> dolichyl-phosphate + glucose + H+  (endoplasmic reticulum)

30. HMR_7274, EC 2.4.1.258
   dolichyl-phosphate-D-mannose + G00006 -> dolichyl-phosphate + G10595 + H+  (endoplasmic reticulum)
   Genes: ENSHGLG00000016704

31. HMR_7275, EC 2.4.1.259
   dolichyl-phosphate-D-mannose + G10595 -> dolichyl-phosphate + G10596 + H+  (endoplasmic reticulum)
   Genes: ((ENSHGLG00000001529 or ENSHGLG00000001561 or Dpm1) and Dpm3 and Dpm2) or Alg9

32. HMR_7276, EC 2.4.1.260
   dolichyl-phosphate-D-mannose + G10596 -> dolichyl-phosphate + G10597 + H+  (endoplasmic reticulum)
   Genes: Alg12 or ENSHGLG00000016704

33. HMR_7277, EC 2.4.1.261
   dolichyl-phosphate-D-mannose + G10597 -> dolichyl-phosphate + G00007 + H+  (endoplasmic reticulum)
   Genes: Alg9

34. HMR_7301
   (alpha-D-Glucosyl)3-(alpha-D-mannosyl)8-beta-D-mannosyl-diacetylchitobiosyl-L-asparagine (protein) + 4 H2O -> (alpha-D-mannosyl)7-beta-D-mannosyl-diacetylchitobiosyl-L-asparagine, isoform A (protein) + 3 glucose + mannose  (Golgi apparatus)

35. HMR_7310, EC 3.2.1.113
   (alpha-D-mannosyl)7-beta-D-mannosyl-diacetylchitobiosyl-L-asparagine, isoform A (protein) + H2O -> (alpha-D-mannosyl)6-beta-D-mannosyl-diacetylchitobiosyl-L-asparagine (protein) (A) + mannose  (Golgi apparatus)
   Genes: Man1a1 or Man1c1 or Man1b1 or Man1a2

36. HMR_7315, EC 3.2.1.113
   (alpha-D-mannosyl)6-beta-D-mannosyl-diacetylchitobiosyl-L-asparagine (protein) (A) + H2O -> (alpha-D-mannosyl)5-beta-D-mannosyl-diacetylchitobiosyl-L-asparagine (protein) (C) + mannose  (Golgi apparatus)
   Genes: Man1a1 or Man1c1 or Man1b1 or Man1a2

37. HMR_7320, EC 3.2.1.113
   (alpha-D-mannosyl)5-beta-D-mannosyl-diacetylchitobiosyl-L-asparagine (protein) (C) + H2O -> (alpha-D-mannosyl)4-beta-D-mannosyl-diacetylchitobiosyl-L-asparagine (protein) + mannose  (Golgi apparatus)
   Genes: Man1a1 or Man1c1 or Man1b1 or Man1a2

38. HMR_7323, EC 2.4.1.101
   (alpha-D-mannosyl)4-beta-D-mannosyl-diacetylchitobiosyl-L-asparagine (protein) + UDP-N-acetylglucosamine -> H+ + nm4masn + UDP  (Golgi apparatus)
   Genes: Mgat1 or ENSHGLG00000015935

39. HMR_7324, EC 3.2.1.114
   2 H2O + nm4masn -> 2 mannose + nm2masn  (Golgi apparatus)
   Genes: ENSHGLG00000009853 or Man2a1 or Man2a2

40. HMR_7325, EC 2.4.1.143
   nm2masn + UDP-N-acetylglucosamine -> H+ + n2m2masn + UDP  (Golgi apparatus)
   Genes: Mgat2

41. HMR_7326, EC 2.4.1.144
   n2m2masn + UDP-N-acetylglucosamine -> H+ + n2m2nmasn + UDP  (Golgi apparatus)
   Genes: Mgat3

42. HMR_7327, EC 2.4.1.145
   n2m2masn + UDP-N-acetylglucosamine -> G00020 + H+ + UDP  (Golgi apparatus)
   Genes: ENSHGLG00000001501 or Mgat4a or ENSHGLG00000007842 or Mgat4b

43. HMR 7328, EC 2.4.1.155
   G00020 + UDP-N-acetylglucosamine -> G00021 + H+ + UDP  (Golgi apparatus)
   Genes: Mgat5

44. Alpha-1, 6-Mannosyl-Glycoprotein 4-Beta-N-Acetylglucosaminyltransferase, EC 2.4.1.201
   G00021 + UDP-N-acetylglucosamine -> G00022 + H+ + UDP  (Golgi apparatus)
   Genes: ENSHGLG00000001501
   Evidence: PMID 10570912

45. HMR_7332, EC 2.4.1.68
   GDP-L-fucose + n2m2masn -> fn2m2masn + GDP + H+  (Golgi apparatus)
   Genes: ENSHGLG00000013349 or Fut8

46. HMR_7333, EC 2.4.1.38
   fn2m2masn + 2 UDP-galactose -> 2 H+ + l2fn2m2masn + 2 UDP  (Golgi apparatus)
   Genes: B4galt2 or ENSHGLG00000006719 or B4galt3 or B4galt1

47. HMR_7334, EC 2.4.99.1
   2 CMP-N-acetylneuraminate + l2fn2m2masn -> 2 CMP + 2 H+ + PA6  (Golgi apparatus)
   Genes: St6gal2 or St6gal1

48. HMR_8693, EC 2.4.1.145
   n2m2masn + UDP-N-acetylglucosamine -> H+ + n3m2masn + UDP  (Golgi apparatus)
   Genes: ENSHGLG00000001501 or Mgat4a or ENSHGLG00000007842 or Mgat4b

49. HMR_8694, EC 2.4.1.155
   n3m2masn + UDP-N-acetylglucosamine -> H+ + n4m2masn + UDP  (Golgi apparatus)
   Genes: Mgat5

50. HMR_8695
   n4m2masn + UDP-N-acetylglucosamine -> H+ + n5m2masn + UDP  (Golgi apparatus)

51. HMR_7313, EC 3.2.1.113
   (alpha-D-mannosyl)7-beta-D-mannosyl-diacetylchitobiosyl-L-asparagine, isoform A (protein) + H2O -> (alpha-D-mannosyl)6-beta-D-mannosyl-diacetylchitobiosyl-L-asparagine (protein) (C) + mannose  (Golgi apparatus)
   Genes: Man1a1 or Man1c1 or Man1b1 or Man1a2

52. HMR_7319, EC 3.2.1.113
   (alpha-D-mannosyl)6-beta-D-mannosyl-diacetylchitobiosyl-L-asparagine (protein) (C) + H2O -> (alpha-D-mannosyl)5-beta-D-mannosyl-diacetylchitobiosyl-L-asparagine (protein) (C) + mannose  (Golgi apparatus)
   Genes: Man1a1 or Man1c1 or Man1b1 or Man1a2

53. HMR_7302
   (alpha-D-Glucosyl)2-(alpha-D-mannosyl)8-beta-D-mannosyl-diacetylchitobiosyl-L-asparagine (protein) + 3 H2O -> (alpha-D-mannosyl)7-beta-D-mannosyl-diacetylchitobiosyl-L-asparagine, isoform A (protein) + 2 glucose + mannose  (Golgi apparatus)

54. HMR_7303
   (alpha-D-Glucosyl)-(alpha-D-mannosyl)8-beta-D-mannosyl-diacetylchitobiosyl-L-asparagine (protein) + 2 H2O -> (alpha-D-mannosyl)7-beta-D-mannosyl-diacetylchitobiosyl-L-asparagine, isoform A (protein) + glucose + mannose  (Golgi apparatus)

55. HMR_7304
   glucosyl-(alpha-D-mannosyl)7-beta-D-mannosyl-diacetylchitobiosyl-L-asparagine, isoform C (protein) + 2 H2O -> (alpha-D-mannosyl)6-beta-D-mannosyl-diacetylchitobiosyl-L-asparagine (protein) (C) + glucose + mannose  (Golgi apparatus)

56. HMR_7305
   glucosyl-(alpha-D-mannosyl)7-beta-D-mannosyl-diacetylchitobiosyl-L-asparagine, isoform B (protein) + 2 H2O -> (alpha-D-mannosyl)6-beta-D-mannosyl-diacetylchitobiosyl-L-asparagine (protein) (B2) + glucose + mannose  (Golgi apparatus)

57. HMR_7317, EC 3.2.1.113
   (alpha-D-mannosyl)6-beta-D-mannosyl-diacetylchitobiosyl-L-asparagine (protein) (B2) + H2O -> (alpha-D-mannosyl)5-beta-D-mannosyl-diacetylchitobiosyl-L-asparagine (protein) (B1) + mannose  (Golgi apparatus)
   Genes: Man1a1 or Man1c1 or Man1b1 or Man1a2

58. HMR_7321, EC 3.2.1.113
   (alpha-D-mannosyl)5-beta-D-mannosyl-diacetylchitobiosyl-L-asparagine (protein) (B1) + H2O -> (alpha-D-mannosyl)4-beta-D-mannosyl-diacetylchitobiosyl-L-asparagine (protein) + mannose  (Golgi apparatus)
   Genes: Man1a1 or Man1c1 or Man1b1 or Man1a2

59. HMR_7318, EC 3.2.1.113
   (alpha-D-mannosyl)6-beta-D-mannosyl-diacetylchitobiosyl-L-asparagine (protein) (B2) + H2O -> (alpha-D-mannosyl)5-beta-D-mannosyl-diacetylchitobiosyl-L-asparagine (protein) (B2) + mannose  (Golgi apparatus)
   Genes: Man1a1 or Man1c1 or Man1b1 or Man1a2

60. HMR_7322, EC 3.2.1.113
   (alpha-D-mannosyl)5-beta-D-mannosyl-diacetylchitobiosyl-L-asparagine (protein) (B2) + H2O -> (alpha-D-mannosyl)4-beta-D-mannosyl-diacetylchitobiosyl-L-asparagine (protein) + mannose  (Golgi apparatus)
   Genes: Man1a1 or Man1c1 or Man1b1 or Man1a2

61. HMR_7306
   glucosyl-(alpha-D-mannosyl)6-beta-D-mannosyl-diacetylchitobiosyl-L-asparagine (protein) + 2 H2O -> (alpha-D-mannosyl)5-beta-D-mannosyl-diacetylchitobiosyl-L-asparagine (protein) (B1) + glucose + mannose  (Golgi apparatus)

62. HMR_7308, EC 3.2.1.113
   (alpha-D-mannosyl)8-beta-D-mannosyl-diacetylchitobiosyl-L-asparagine (protein) + H2O -> (alpha-D-mannosyl)7-beta-D-mannosyl-diacetylchitobiosyl-L-asparagine, isoform A (protein) + mannose  (Golgi apparatus)
   Genes: Man1a1 or Man1c1 or Man1b1 or Man1a2

63. HMR_7309, EC 3.2.1.113
   (alpha-D-mannosyl)8-beta-D-mannosyl-diacetylchitobiosyl-L-asparagine (protein) + H2O -> (alpha-D-mannosyl)7-beta-D-mannosyl-diacetylchitobiosyl-L-asparagine, isoform C (protein) + mannose  (Golgi apparatus)
   Genes: Man1a1 or Man1c1 or Man1b1 or Man1a2

64. HMR_7314, EC 3.2.1.113
   (alpha-D-mannosyl)7-beta-D-mannosyl-diacetylchitobiosyl-L-asparagine, isoform C (protein) + H2O -> (alpha-D-mannosyl)6-beta-D-mannosyl-diacetylchitobiosyl-L-asparagine (protein) (C) + mannose  (Golgi apparatus)
   Genes: Man1a1 or Man1c1 or Man1b1 or Man1a2

65. HMR_7311, EC 3.2.1.113
   (alpha-D-mannosyl)7-beta-D-mannosyl-diacetylchitobiosyl-L-asparagine, isoform B (protein) + H2O -> (alpha-D-mannosyl)6-beta-D-mannosyl-diacetylchitobiosyl-L-asparagine (protein) (B1) + mannose  (Golgi apparatus)
   Genes: Man1a1 or Man1c1 or Man1b1 or Man1a2

66. HMR_7316, EC 3.2.1.113
   (alpha-D-mannosyl)6-beta-D-mannosyl-diacetylchitobiosyl-L-asparagine (protein) (B1) + H2O -> (alpha-D-mannosyl)5-beta-D-mannosyl-diacetylchitobiosyl-L-asparagine (protein) (B1) + mannose  (Golgi apparatus)
   Genes: Man1a1 or Man1c1 or Man1b1 or Man1a2

67. HMR_7312, EC 3.2.1.113
   (alpha-D-mannosyl)7-beta-D-mannosyl-diacetylchitobiosyl-L-asparagine, isoform B (protein) + H2O -> (alpha-D-mannosyl)6-beta-D-mannosyl-diacetylchitobiosyl-L-asparagine (protein) (B2) + mannose  (Golgi apparatus)
   Genes: Man1a1 or Man1c1 or Man1b1 or Man1a2

68. HMR_7580, EC 3.2.1.51
   H2O + PA6 -> 6-deoxy-L-galactose + de-Fuc form of PA6  (extracellular)
   Genes: Fuca1 or Fuca2

69. HMR_7582, EC 3.2.1.51
   H2O + PA6 -> 6-deoxy-L-galactose + de-Fuc form of PA6  (lysosome)
   Genes: Fuca1 or Fuca2

70. HMR_7574, EC 3.5.1.26
   de-Fuc form of PA6 + H2O -> [protein]-L-asparagine + de-Fuc form of PA6 (wo peptide linkage)  (lysosome)
   Genes: Aga

71. HMR_7575, EC 3.2.1.96
   de-Fuc form of PA6 (wo peptide linkage) + H2O -> de-Fuc, GlcNAc removed PA6 (wo peptide linkage) + N-acetylglucosamine  (lysosome)
   Genes: Engase

72. HMR_7576, EC 3.4.16.5, 3.2.1.18, 3.2.1.23
   de-Fuc, GlcNAc removed PA6 (wo peptide linkage) + 2 H2O -> l2n2m2mn + 2 N-acetylneuraminate  (lysosome)
   Genes: Glb1 or Neu2 or Neu4 or Ctsa or ENSHGLG00000018397 or Neu1

73. HMR_7577, EC 3.1.6.4, 3.2.1.18, 3.2.1.23, 3.4.16.5
   2 H2O + l2n2m2mn -> 2 galactose + n2m2mn  (lysosome)
   Genes: Glb1 and Ctsa and Galns and Neu1

74. HMR_7578, EC 3.2.1.52
   2 H2O + n2m2mn -> (alpha-D-mannosyl)2-beta-D-mannosyl-N-acetylglucosamine + 2 N-acetylglucosamine  (lysosome)
   Genes: Hexb or Hexd or Hexa

75. HMR_7428, EC 3.2.1.24
   (alpha-D-mannosyl)2-beta-D-mannosyl-N-acetylglucosamine + 2 H2O -> beta-1,4-mannose-N-acetylglucosamine + 2 mannose  (lysosome)
   Genes: Man2c1 or Man2b2 or Man2b1

76. HMR_7429, EC 3.2.1.25
   beta-1,4-mannose-N-acetylglucosamine + H2O -> mannose + N-acetylglucosamine  (lysosome)
   Genes: Manba

77. HMR_7585, EC 3.5.1.26
   H2O + n2m2nmasn -> [protein]-L-asparagine + n2m2nm  (lysosome)
   Genes: Aga

78. HMR_7586
   H2O + n2m2nm -> n2m2nmn + N-acetylglucosamine  (lysosome)
   Genes: Engase

79. HMR_7587, EC 3.2.1.52
   3 H2O + n2m2nmn -> (alpha-D-mannosyl)2-beta-D-mannosyl-N-acetylglucosamine + 3 N-acetylglucosamine  (lysosome)
   Genes: Hexb or Hexd or Hexa

80. Alpha-Mannosidase, EC 3.2.1.24
   2 H2O + (alpha-D-mannosyl)2-beta-D-mannosyl-N-acetylglucosamine -> 2 mannose + beta-1,4-mannose-N-acetylglucosamine  (cytosol)
   Genes: Man2c1

81. Endo-Beta-N-Acetylglucosaminidase, EC 3.2.1.96
   H2O + de-Fuc form of PA6 (wo peptide linkage) -> N-acetylglucosamine + de-Fuc, GlcNAc removed PA6 (wo peptide linkage)  (cytosol)
   Genes: Engase
   Evidence: PMID 12114544

82. Sialidase, EC 3.2.1.18
   2 H2O + de-Fuc, GlcNAc removed PA6 (wo peptide linkage) -> 2 N-acetylneuraminate + l2n2m2mn  (cytosol)
   Genes: Neu2 or Neu4
   Evidence: PMID 10191093

83. Endo-Beta-N-Acetylglucosaminidase, EC 3.2.1.96
   H2O + n2m2nm -> N-acetylglucosamine + n2m2nmn  (cytosol)
   Genes: Engase
   Evidence: PMID 12114544

84. Endomannosidase (Glc1Man-Producing), Golgi Apparatus
   (alpha-D-Glucosyl)-(alpha-D-mannosyl)8-beta-D-mannosyl-diacetylchitobiosyl-L-asparagine (protein) + H2O -> (alpha-D-mannosyl)7-beta-D-mannosyl-diacetylchitobiosyl-L-asparagine, isoform A (protein) + Glucose-1,3-Mannose Oligosaccharide  (Golgi apparatus)
   Evidence: PMID 11007802, 12770767

85. Endomannosidase (Glc2Man-Producing), Golgi Apparatus, EC 3.2.1.96
   (alpha-D-Glucosyl)2-(alpha-D-mannosyl)8-beta-D-mannosyl-diacetylchitobiosyl-L-asparagine (protein) + H2O -> (alpha-D-mannosyl)7-beta-D-mannosyl-diacetylchitobiosyl-L-asparagine, isoform A (protein) + (2)[Glucose-1,3]-Mannose Oligosaccharide  (Golgi apparatus)
   Evidence: PMID 11007802, 12770767

86. Endomannosidase (Glc3Man-Producing), Golgi Apparatus, EC 3.2.1.96
   (alpha-D-Glucosyl)3-(alpha-D-mannosyl)8-beta-D-mannosyl-diacetylchitobiosyl-L-asparagine (protein) + H2O -> (alpha-D-mannosyl)7-beta-D-mannosyl-diacetylchitobiosyl-L-asparagine, isoform A (protein) + Glucose-1,2-(2)[Glucose-1,3]-Mannose Oligosaccharide  (Golgi apparatus)
   Evidence: PMID 11007802, 12770767

87. Endomannosidase (M6Masnc-Producing), Golgi Apparatus, EC 3.2.1.96
   glucosyl-(alpha-D-mannosyl)7-beta-D-mannosyl-diacetylchitobiosyl-L-asparagine, isoform C (protein) + H2O -> (alpha-D-mannosyl)6-beta-D-mannosyl-diacetylchitobiosyl-L-asparagine (protein) (C) + Glucose-1,3-Mannose Oligosaccharide  (Golgi apparatus)
   Evidence: PMID 11007802

88. Endomannosidase (M6Masnb2-Producing), Golgi Apparatus, EC 3.2.1.96
   glucosyl-(alpha-D-mannosyl)7-beta-D-mannosyl-diacetylchitobiosyl-L-asparagine, isoform B (protein) + H2O -> (alpha-D-mannosyl)6-beta-D-mannosyl-diacetylchitobiosyl-L-asparagine (protein) (B2) + Glucose-1,3-Mannose Oligosaccharide  (Golgi apparatus)

89. Endomannosidase (M5Masnb1-Producing), Golgi Apparatus, EC 3.2.1.96
   glucosyl-(alpha-D-mannosyl)6-beta-D-mannosyl-diacetylchitobiosyl-L-asparagine (protein) + H2O -> (alpha-D-mannosyl)5-beta-D-mannosyl-diacetylchitobiosyl-L-asparagine (protein) (B1) + Glucose-1,3-Mannose Oligosaccharide  (Golgi apparatus)

90. (2E, 6E)-Farnesyl Diphosphate Synthase, EC 2.5.1.10
   PPi + trans,trans,cis-geranyl-geranyl-pp <-> dimethylallyl-PP + farnesyl-PP  (cytosol)
   Genes: Fdps or ENSHGLG00000016823 or LOC101712561
   Evidence: PMID 9741684, 9054372

91. Farnesyltranstransferase (Trans, Trans, Cis-Geranylgeranyl Diphosphate-Generating), EC 6.3.2.17
   farnesyl-PP + isopentenyl-pPP -> PPi + trans,trans,cis-geranyl-geranyl-pp  (cytosol)

92. HMR_7254, EC 2.5.1.87
   16 isopentenyl-pPP + trans,trans,cis-geranyl-geranyl-pp -> dehydrodolichol-diphosphate + 16 PPi  (cytosol)
   Genes: Dhdds

93. HMR_7258
   dehydrodolichol-diphosphate + H2O -> dehydrodolichol-phosphate + H+ + Pi  (cytosol)

94. HMR_7259
   dehydrodolichol-phosphate + H2O -> dehydrodolichol + Pi  (cytosol)

95. HMR_7260
   dehydrodolichol + H+ + NADPH -> dolichol + NADP+  (cytosol)

Genes: Fdps, ENSHGLG00000016823, LOC101712561, Dhdds, Dolpp1, Alg10, Dolk, Dpagt1, Alg14, ENSHGLG00000016910, Alg2, Alg11, ENSHGLG00000001529, ENSHGLG00000001561, Dpm1, Dpm3, Dpm2, Alg12, ENSHGLG00000016704, Alg9, Alg5, Alg6, Alg8, Ddost, ENSHGLG00000019709, Rpn1, Stt3a, Rpn2, Dad1, ENSHGLG00000003503, ENSHGLG00000004341, ENSHGLG00000003049, Mogs, Ganab, Man1a1, Man1c1, Man1b1, Man1a2, Mgat1, ENSHGLG00000015935, ENSHGLG00000009853, Man2a1, Man2a2, Mgat2, Mgat3, ENSHGLG00000001501, Mgat4a, ENSHGLG00000007842, Mgat4b, Mgat5, ENSHGLG00000013349, Fut8, B4galt2, ENSHGLG00000006719, B4galt3, B4galt1, St6gal2, St6gal1, Man2c1, Man2b2, Man2b1, Manba, Aga, Engase, Glb1, Neu2, Neu4, Ctsa, ENSHGLG00000018397, Neu1, Galns, Hexb, Hexd, Hexa, Fuca1, Fuca2